Organism: Eucalyptus grandis
Source: MapMan bin assignment (PLAZA 5.0)

Genes assigned to this bin (3):
- LOC104420717 (uncharacterized LOC104420717)
- LOC104420739 (uncharacterized LOC104420739)
- LOC104422027 (uncharacterized LOC104422027)

MapMan bin: Protein modification > phosphorylation > protein aspartate phosphatase superfamily > FCP phosphatase families > subcluster I phosphatase
Identifier: 18.4.26.1.7
Parent bin: Protein modification > phosphorylation > protein aspartate phosphatase superfamily > FCP phosphatase families
